L-homocysteine biosynthesis in Thioalkalivibrio versutus

Class: Amino-acid biosynthesis. Proteins placed by automatic annotation (unreviewed entries).

Sub-pathway: L-homocysteine from S-adenosyl-L-homocysteine
Step 1 of 1: adenosylhomocysteinase (EC 3.13.2.1). Genes: ahcY (TVD_12595, A0A0G3G4I6)
  S-adenosyl-L-homocysteine + H2O = L-homocysteine + adenosine [RHEA:21708]
